Polypeptide chain elongation in Janibacter melonis

Class: Protein biosynthesis. Proteins placed by automatic annotation (unreviewed entries).

Other members. Genes: efp (AWH69_12770, A0A176QBU9)
